# Coenzyme metabolism > biotin biosynthesis > bifunctional diaminopelargonic acid (DAPA) aminotransferase and dethiobiotin synthetase

Organism: Zostera marina
Source: MapMan bin assignment (PLAZA 5.0)

Genes assigned to this bin (1):
- Zosma02g17780

Identifier: 7.6.2
Parent bin: Coenzyme metabolism > biotin biosynthesis
